Organism: Lineolata rhizophorae. Proteins placed by automatic annotation (unreviewed entries).

Sub-pathway: CTP from UDP
Step 2 of 2: CTP synthase (glutamine hydrolyzing) (EC 6.3.4.2). Genes: BDY21DRAFT_415759 (A0A6A6NXQ8)
  UTP + L-glutamine + ATP + H2O = CTP + L-glutamate + ADP + phosphate + 2 H(+) [RHEA:26426]

Pathway: CTP biosynthesis via de novo pathway (pyrimidine metabolism) in Lineolata rhizophorae.
